# Pantothenate and CoA biosynthesis - Maniola jurtina (meadow brown)
KEGG pathway mju00770
Organism: Maniola jurtina (meadow brown) (Eukaryotes > Animals > Insects > Lepidoptera)
The steps and any description are KEGG's general ones. This genome's genes are matched to them by orthology.
Class: Metabolism > Metabolism of cofactors and vitamins

[Coenzyme A biosynthesis, pantothenate => CoA (module M00120, complete in this genome)]
Step 1: Pantothenate => D-4'-Phosphopantothenate. ATP + Pantothenate <=> ADP + D-4'-Phosphopantothenate (R03018, EC 2.7.1.33). Catalysed by type II pantothenate kinase: 123864318, fbl (123878349).
Step 2: D-4'-Phosphopantothenate => (R)-4'-Phosphopantothenoyl-L-cysteine. ATP + D-4'-Phosphopantothenate + L-Cysteine <=> AMP + Diphosphate + (R)-4'-Phosphopantothenoyl-L-cysteine (R04230, EC 6.3.2.51). Catalysed by phosphopantothenate---cysteine ligase (ATP): Ppcs (123868766).
Step 3: (R)-4'-Phosphopantothenoyl-L-cysteine => Pantetheine 4'-phosphate. (R)-4'-Phosphopantothenoyl-L-cysteine <=> Pantetheine 4'-phosphate + CO2 (R03269, EC 4.1.1.36). Catalysed by phosphopantothenoylcysteine decarboxylase: Ppcdc (123872431).
Step 4: Pantetheine 4'-phosphate <=> Dephospho-CoA. ATP + Pantetheine 4'-phosphate <=> Diphosphate + Dephospho-CoA (R03035, EC 2.7.7.3). Catalysed by phosphopantetheine adenylyltransferase / dephospho-CoA kinase: Ppat-Dpck (123872372).
Step 5: Dephospho-CoA => CoA. ATP + Dephospho-CoA <=> ADP + CoA (R00130, EC 2.7.1.24). Catalysed by phosphopantetheine adenylyltransferase / dephospho-CoA kinase: Ppat-Dpck.

[Pyrimidine degradation, uracil => beta-alanine, thymine => 3-aminoisobutanoate (module M00046, complete in this genome)]
Step 1: Uracil <=> 5,6-Dihydrouracil. 5,6-Dihydrouracil + NADP+ <=> Uracil + NADPH + H+ (R00978, EC 1.3.1.2). Catalysed by dihydropyrimidine dehydrogenase (NADP+): su(r) (123872109).
Step 2: 5,6-Dihydrouracil => 3-Ureidopropionate. 5,6-Dihydrouracil + H2O <=> 3-Ureidopropionate (R02269, EC 3.5.2.2). Catalysed by dihydropyrimidinase: CRMP (123877386).
Step 3: 3-Ureidopropionate => beta-Alanine. 3-Ureidopropionate + H2O <=> beta-Alanine + CO2 + Ammonia (R00905, EC 3.5.1.6). Catalysed by beta-ureidopropionase: 123874239, 123874491, 123874492.
Step 4: New starting compound: Thymine => (R)-5,6-Dihydrothymine. (R)-5,6-Dihydrothymine + NADP+ <=> Thymine + NADPH + H+ (R01415, EC 1.3.1.2). Catalysed by dihydropyrimidine dehydrogenase (NADP+): su(r).
Step 5: (R)-5,6-Dihydrothymine => (R)-3-Ureidoisobutyrate. (R)-5,6-Dihydrothymine + H2O <=> (R)-3-Ureidoisobutyrate (R03055, EC 3.5.2.2). Catalysed by dihydropyrimidinase: CRMP.
Step 6: (R)-3-Ureidoisobutyrate => (R)-3-Amino-2-methylpropanoate. (R)-3-Ureidoisobutyrate + H2O <=> (R)-3-Amino-2-methylpropanoate + CO2 + Ammonia (R04666, EC 3.5.1.6). Catalysed by beta-ureidopropionase: 123874239, 123874491, 123874492.

[Further reactions]
  L-Valine <=> 3-Methyl-2-oxobutanoic acid. L-Valine + 2-Oxoglutarate <=> 3-Methyl-2-oxobutanoic acid + L-Glutamate (R01214, EC 2.6.1.42). Catalysed by branched-chain amino acid aminotransferase: Bcat (123866137).
  L-Aspartate => beta-Alanine. L-Aspartate <=> beta-Alanine + CO2 (R00489, EC 4.1.1.11). Catalysed by sulfinoalanine decarboxylase / aspartate 1-decarboxylase: black (123867939).
  3-Aminopropanal => beta-Alanine. 3-Aminopropanal + NAD+ + H2O <=> beta-Alanine + NADH + H+ (R00904, EC 1.2.1.3). Catalysed by aldehyde dehydrogenase (NAD+): 123869502, 123869503, Aldh (123874603).
  CoA + Apo-[acyl-carrier protein] => Acyl-carrier protein + Adenosine 3',5'-bisphosphate. CoA + Apo-[acyl-carrier protein] <=> Adenosine 3',5'-bisphosphate + Acyl-carrier protein (R01625, EC 2.7.8.-). Catalysed by 4'-phosphopantetheinyl transferase: 123867905.
  Pantetheine => Pantetheine 4'-phosphate. ATP + Pantetheine <=> ADP + Pantetheine 4'-phosphate (R02971, EC 2.7.1.33). Catalysed by type II pantothenate kinase: 123864318, fbl.
  N-((R)-Pantothenoyl)-L-cysteine => (R)-4'-Phosphopantothenoyl-L-cysteine. ATP + N-((R)-Pantothenoyl)-L-cysteine <=> ADP + (R)-4'-Phosphopantothenoyl-L-cysteine (R04391, EC 2.7.1.33). Catalysed by type II pantothenate kinase: 123864318, fbl.

[Modules complete in this genome]
  Pyrimidine degradation, uracil => beta-alanine, thymine => 3-aminoisobutanoate (M00046)
  Coenzyme A biosynthesis, pantothenate => CoA (M00120)
